L-lysine biosynthesis via DAP pathway in Actinoplanes awajinensis subsp. mycoplanecinus

Class: Amino-acid biosynthesis. Proteins placed by automatic annotation (unreviewed entries).

Sub-pathway: (S)-tetrahydrodipicolinate from L-aspartate
Step 1 of 4: aspartate kinase (EC 2.7.2.4). Genes: ADL15_16310 (A0A0X3UR69)
  L-aspartate + ATP = 4-phospho-L-aspartate + ADP [RHEA:23776]
Step 2 of 4: aspartate-semialdehyde dehydrogenase (EC 1.2.1.11). Genes: ADL15_16315 (A0A0X3UQ06), asd (ADL15_00145, A0A0X3VC16)
  L-aspartate 4-semialdehyde + phosphate + NADP(+) = 4-phospho-L-aspartate + NADPH + H(+) [RHEA:24284]
Step 3 of 4: 4-hydroxy-tetrahydrodipicolinate synthase (EC 4.3.3.7). Genes: dapA (ADL15_13495, A0A0X3UUF8)
  L-aspartate 4-semialdehyde + pyruvate = (2S,4S)-4-hydroxy-2,3,4,5-tetrahydrodipicolinate + H2O + H(+) [RHEA:34171]
Step 4 of 4: 4-hydroxy-tetrahydrodipicolinate reductase (EC 1.17.1.8). Genes: dapB (ADL15_13470, A0A0X3UTN0)
  (S)-2,3,4,5-tetrahydrodipicolinate + NAD(+) + H2O = (2S,4S)-4-hydroxy-2,3,4,5-tetrahydrodipicolinate + NADH + H(+) [RHEA:35323]
  (S)-2,3,4,5-tetrahydrodipicolinate + NADP(+) + H2O = (2S,4S)-4-hydroxy-2,3,4,5-tetrahydrodipicolinate + NADPH + H(+) [RHEA:35331]

Sub-pathway: LL-2,6-diaminopimelate from (S)-tetrahydrodipicolinate (succinylase route)
Step 1 of 3: 2,3,4,5-tetrahydropyridine-2,6-dicarboxylate N-succinyltransferase (EC 2.3.1.117). Genes: dapD (ADL15_29775, A0A124G9J0)
  (S)-2,3,4,5-tetrahydrodipicolinate + succinyl-CoA + H2O = (S)-2-succinylamino-6-oxoheptanedioate + CoA [RHEA:17325]

Sub-pathway: DL-2,6-diaminopimelate from LL-2,6-diaminopimelate
Step 1 of 1: diaminopimelate epimerase (EC 5.1.1.7). Genes: dapF (ADL15_13700, A0A0X3UTY3)
  (2S,6S)-2,6-diaminopimelate = meso-2,6-diaminopimelate [RHEA:15393]

Sub-pathway: L-lysine from DL-2,6-diaminopimelate
Step 1 of 1: diaminopimelate decarboxylase (EC 4.1.1.20). Genes: lysA (ADL15_06935, A0A0X3V815)
  meso-2,6-diaminopimelate + H(+) = L-lysine + CO2 [RHEA:15101]
